Glycine biosynthesis in Methylobacterium gossipiicola

Class: Amino-acid biosynthesis. Proteins placed by automatic annotation (unreviewed entries).

Sub-pathway: glycine from L-serine
Step 1 of 1: glycine hydroxymethyltransferase (EC 2.1.2.1). Genes: glyA (SAMN05192565_10189, A0A1I2QGI9)
  (6R)-5,10-methylene-5,6,7,8-tetrahydrofolate + glycine + H2O = (6S)-5,6,7,8-tetrahydrofolate + L-serine [RHEA:15481]
